A KEGG organism pathway
Organism: Neisseria weaveri (Prokaryotes > Bacteria > Betaproteobacteria > Neisseria)
Projected from a reference pathway through KEGG orthologs, so not all of it need apply to this organism.

Reactions
* 1-Acyl-sn-glycerol 3-phosphate => Phosphatidate. Phosphatidate + CoA <=> 1-Acyl-sn-glycerol 3-phosphate + Acyl-CoA (R02241, EC 2.3.1.51). Catalysed by 1-acyl-sn-glycerol-3-phosphate acyltransferase: plsC_2 (SAMEA3174300_1371), plsC_1 (SAMEA3174300_1171).
* Acyl phosphate + sn-Glycerol 3-phosphate => 1-Acyl-sn-glycerol 3-phosphate. Acyl phosphate + sn-Glycerol 3-phosphate <=> 1-Acyl-sn-glycerol 3-phosphate + Orthophosphate (R12241, EC 2.3.1.275). Catalysed by acyl phosphate:glycerol-3-phosphate acyltransferase: plsY (SAMEA3174300_0639).
* 1,2-Diacyl-sn-glycerol => Phosphatidate. ATP + 1,2-Diacyl-sn-glycerol <=> ADP + Phosphatidate (R02240, EC 2.7.1.107). Catalysed by diacylglycerol kinase (ATP): dgkA_1 (SAMEA3174300_0448), dgkA_2 (SAMEA3174300_0449).
* D-Glyceraldehyde <=> D-Glycerate. D-Glyceraldehyde + NAD+ + H2O <=> D-Glycerate + NADH + H+ (R01752, EC 1.2.1.3). Catalysed by aldehyde dehydrogenase (NAD+): aldA_1 (SAMEA3174300_1081).
* D-Glycerate => 2-Phospho-D-glycerate. D-Glycerate + ATP <=> 2-Phospho-D-glycerate + ADP (R08572, EC 2.7.1.165). Catalysed by glycerate 2-kinase: glxK (SAMEA3174300_0765).
* Acyl-[acyl-carrier protein] => Acyl phosphate. Acyl-[acyl-carrier protein] + Orthophosphate <=> Acyl phosphate + Acyl-carrier protein (R12240, EC 2.3.1.274). Catalysed by phosphate acyltransferase: plsX (SAMEA3174300_0187).

This pathway is Glycerolipid metabolism - Neisseria weaveri.
KEGG pathway nwe00561
Class: Metabolism > Lipid metabolism
